L-arabinan degradation in Janthinobacterium agaricidamnosum

Class: Glycan metabolism. Proteins placed by automatic annotation (unreviewed entries).

Other members. Genes: D9M09_27695 (A0A3G2EID0)
